A KEGG organism pathway
Organism: Streptomyces rubrolavendulae (Prokaryotes > Bacteria > Actinomycetota > Streptomyces)
Genes are placed on KEGG's reference pathway by orthology. The organism may not use every step.

Reactions
NDP-2-amino-4-oxo-2,6-dideoxy-D-galactose <=> NDP-2-amino-2,6-dideoxy-D-galactose (R11433). Catalysed by NDP-hexose 4-ketoreductase: tal_2 (A4G23_03788).

Other genes on the map
acoC_1 (A4G23_03408): Dihydrolipoyllysine-residue acetyltransferase component of acetoin cleaving system [K21159]

Compounds on the reference map, across all species
L-Tyrosine; Malonyl-CoA; Chorismate; D-Mannose 1-phosphate; 6-Methylsalicylate; C-1027 Chromophore; Aromatized C-1027 chromophore; dTDP-4-dimethylamino-4,6-dideoxy-5-C-methyl-D-allose; 3,4-Dihydro-7-methoxy-2-methylene-3-oxo-2H-1,4-benzoxazine-5-carbonyl-CoA; (S)-3-Chloro-4,5-dihydroxy-beta-phenylalanyl-[pcp]; 3,4-Dihydro-7-methoxy-2-methylene-3-oxo-2H-1,4-benzoxazine-5-carboxylic acid; Calicheamicin gamma(1)I; Neocarzinostatin chromophore; 2-Amino-2-deoxyisochorismate; 3-(1-Carboxyvinyloxy)anthranilate; (S)-3-Chloro-beta-tyrosyl-[pcp]; 2-Hydroxy-7-methoxy-5-methyl-1-naphthoate; 2-Hydroxy-7-methoxy-5-methyl-1-naphthoyl-CoA; 2-Hydroxy-5-methyl-1-naphthoate; 2,7-Dihydroxy-5-methyl-1-naphthoate; Maduropeptin chromophore; Kedarcidin chromophore; 3,4-Dihydro-2-methylene-3-oxo-2H-1,4-benzoxazine-5-carboxylate; 3,4-Dihydro-7-hydroxy-2-methylene-3-oxo-2H-1,4-benzoxazine-5-carboxylate; (S)-beta-Tyrosine; (S)-beta-Tyrosyl-[pcp]; 3-(4-Hydroxyphenyl)-3-oxopropanoyl-[pcp]; 6-Methylsalicylyl-CoA; 3,6-Dimethylsalicylyl-CoA; NDP-D-mannose; NDP-4-oxo-6-deoxy-D-mannose; NDP-2,6-dideoxy-D-glycero-hex-2-enos-4-ulose; NDP-2-amino-4-oxo-2,6-dideoxy-D-galactose; NDP-2-amino-2,6-dideoxy-D-galactose; NDP-2-methylamino-2,6-dideoxy-D-galactose; 3,6,8-Trihydroxy-2-naphthoate; 3,6,7,8-Tetrahydroxy-2-naphthoate; 3-Hydroxy-6,7,8-trimethoxy-2-naphthoate; 3-Hydroxy-7,8-dimethoxy-6-isopropoxy-2-naphthoate; 3-Hydroxy-7,8-dimethoxy-6-isopropoxy-2-naphthoyl-CoA; Azatyrosine; (R)-2-Aza-beta-tyrosine; (R)-2-Aza-beta-tyrosyl-[pcp]; (R)-2-Aza-3-chloro-beta-tyrosyl-[pcp]; Calicheamicinone; Calicheamicin T0; 4-Deoxy-4-thio-alpha-D-digitoxosyl-calicheamicin T0; Calicheamicin PsAg; Calicheamicin alpha1(I); Calicheamicin alpha3(I); Orsellinate-[acp]; 2-Methoxyorsellinate-[acp]; 5-Iodo-2-methoxyorsellinate-[acp]; 3-Hydroxy-5-iodo-2-methoxyorsellinate-[acp]; 5-Iodo-2,3-dimethoxyorsellinate-[acp]; dTDP-4-hydroxyamino-4,6-dideoxy-alpha-D-glucose; dTDP-4-deoxy-4-thio-alpha-D-digitoxose; dTDP-3-O-methyl-beta-L-rhamnose; dTDP-4-ethylamino-3-O-methyl-2,4-dideoxy-L-threo-pentopyranose; 3-Hydroxyhexadeca-4,6,8,10,12,14-hexaenoyl-[acp]; 1,3,5,7,9,11,13-Pentadecaheptaene; 3-(2-Chloro-3-hydroxy-4-methoxyphenyl)-3-hydroxypropanoyl-[pcp]; dTDP-madurosamine

Name of this pathway: Biosynthesis of enediyne antibiotics - Streptomyces rubrolavendulae
KEGG pathway srn01059
Class: Metabolism > Metabolism of terpenoids and polyketides

Enediyne natural products are potent antitumor antibiotics produced by a variety of Actinomycetes. Enediyne has a unique structure consisting of three building blocks: aromatic, sugar and enediyne core. The enediyne core contains two acetylenic groups conjugated to a double bond in a 9- or 10-membered ring, and it is synthesized by an iterative type I polyketide synthase and other tailoring proteins. The 10-membered enediyne such as calicheamicin also contains an allylic trisulfide group, which acts as a trigger for diradical formation. This diagram shows the biosynthesis of C-1027, maduropeptin, neocarzinostatin, kedarcidin and calicheamicin. Some aromatic moieties are synthesized via iterative type I polyketide synthases, and others are derived from chorismate and aromatic amino acids such as tyrosine and azatyrosine. Finally, the aromatic and sugar building blocks are attached to the enediyne core by acyltransferases, condensation enzymes and glucosyltransferases.

Related pathways
Phenylalanine, tyrosine and tryptophan biosynthesis; Polyketide sugar unit biosynthesis; Pyruvate metabolism
